Target: A6JSV5
Organism: Rattus norvegicus (translated from human by orthology)
Identifier: A6JSV5

Regulation collected from pathway and interaction resources:
1. Runx1 represses transcription of A6JSV5 [ExTRI, Pavlidis2021; PMID 21723253]